# Efferocytosis - Variovorax sp. PMC12
KEGG pathway vam04148
Organism: Variovorax sp. PMC12 (Prokaryotes > Bacteria > Betaproteobacteria > Variovorax)
Derived from the reference map by orthology, which does not show that the pathway is active here.
Class: Cellular Processes > Transport and catabolism

Genes:
rocF (C4F17_21990): arginase [K01476; EC 3.5.3.1]
petA (C4F17_13115): ubiquinol-cytochrome c reductase iron-sulfur subunit [K00411; EC 7.1.1.8]
